FMN biosynthesis in Acinetobacter calcoaceticus

Class: Cofactor biosynthesis. Proteins placed by automatic annotation (unreviewed entries).

Sub-pathway: FMN from riboflavin (ATP route)
Step 1 of 1: riboflavin kinase (EC 2.7.1.26); FAD synthase (EC 2.7.7.2). Genes: EC844_1186 (A0A4R1XPY1)
  riboflavin + ATP = FMN + ADP + H(+) [RHEA:14357]
  FMN + ATP + H(+) = FAD + diphosphate [RHEA:17237]
